# D-Amino acid metabolism - Neoehrlichia mikurensis
KEGG pathway nmik00470
Organism: Neoehrlichia mikurensis (Prokaryotes > Bacteria > Alphaproteobacteria > Neoehrlichia)
Derived from the reference map by orthology, which does not show that the pathway is active here.
Class: Metabolism > Metabolism of other amino acids

Reactions
- D-Alanine => D-Alanyl-D-alanine. ATP + 2 D-Alanine <=> ADP + Orthophosphate + D-Alanyl-D-alanine (R01150, EC 6.3.2.4). Catalysed by D-alanine-D-alanine ligase: LUA81_00795.
- D-Glutamine => D-Glutamate. D-Glutamine + H2O <=> D-Glutamate + Ammonia (R01579, EC 3.5.1.2). Catalysed by phosphoribosylformylglycinamidine synthase subunit PurQ / glutaminase: LUA81_00700.
- D-Glutamate => UDP-N-acetylmuramoyl-L-alanyl-D-glutamate. ATP + UDP-N-acetylmuramoyl-L-alanine + D-Glutamate <=> ADP + Orthophosphate + UDP-N-acetylmuramoyl-L-alanyl-D-glutamate (R02783, EC 6.3.2.9). Catalysed by UDP-N-acetylmuramoylalanine--D-glutamate ligase: murD (LUA81_02895).
- LL-2,6-Diaminoheptanedioate <=> meso-2,6-Diaminoheptanedioate (R02735, EC 5.1.1.7). Catalysed by diaminopimelate epimerase: dapF (LUA81_02095).
- meso-2,6-Diaminoheptanedioate => L-Lysine. meso-2,6-Diaminoheptanedioate <=> L-Lysine + CO2 (R00451, EC 4.1.1.20). Catalysed by diaminopimelate decarboxylase: lysA (LUA81_00145).
